Glycogen biosynthesis in Lichenibacterium minor

Class: Glycan biosynthesis. Proteins placed by automatic annotation (unreviewed entries).

Member: glucose-1-phosphate adenylyltransferase (EC 2.7.7.27). Genes: glgC (D3273_10455, A0A4Q2U704)
  alpha-D-glucose 1-phosphate + ATP + H(+) = ADP-alpha-D-glucose + diphosphate [RHEA:12120]
Member: starch synthase (EC 2.4.1.21). Genes: glgA (D3273_10460, A0A4Q2U884)
  [(1->4)-alpha-D-glucosyl](n) + ADP-alpha-D-glucose = [(1->4)-alpha-D-glucosyl](n+1) + ADP + H(+) [RHEA:18189]
Other members. Genes: glgB (D3273_18860, A0A4Q2U2Q9), glgB (D3273_10450, A0A4Q2UAM2)
